One subsystem of AGORA2 Bacteroides cellulosilyticus ERR2230100, a genome-scale metabolic model of Bacteroides cellulosilyticus ERR2230100, version 2.01: 15 reactions and 15 genes.

1. 5-deoxyadenosine nuclosidase
   5-Deoxyadenosine + H2O -> 5-deoxyribose + Adenine  (cytosol)

2. acetylglutamate kinase, EC 2.7.2.8
   N-acetyl-L-glutamate(2-) + ATP -> N-acetyl-L-gamma-glutamyl phosphate(3-) + ADP  (cytosol)
   Genes: ERR2230100.contigs.RAST.CDS.4808

3. N-acetylornithine carbamoyltransferase, EC 2.1.3.9
   N(2)-acetyl-L-ornithine + Carbamoyl phosphate -> N-Acetyl-L-citrulline + phosphate  (cytosol)
   Genes: ERR2230100.contigs.RAST.CDS.5082

4. acetylornithine transaminase, EC 2.6.1.11
   N(2)-acetyl-L-ornithine + 2-Oxoglutarate <-> 2-acetamido-5-oxopentanoate + L-glutamate  (cytosol)
   Genes: ERR2230100.contigs.RAST.CDS.5148

5. glutamate 5-kinase, EC 2.7.2.11
   ATP + L-glutamate -> ADP + L-Glutamate 5-phosphate  (cytosol)
   Genes: ERR2230100.contigs.RAST.CDS.5101

6. Glutamate-5-semialdehyde dehydrogenase, reversible, EC 1.2.1.41
   L-Glutamate 5-phosphate + H+ + NADPH <-> L-Glutamate 5-semialdehyde + NADP+ + phosphate  (cytosol)
   Genes: ERR2230100.contigs.RAST.CDS.5083

7. arginine decarboxylase, EC 4.1.1.19
   L-arginine + H+ -> agmatinium(2+) + CO2  (cytosol)
   Genes: ERR2230100.contigs.RAST.CDS.4807

8. Agmantine deiminase, EC 3.5.3.12
   agmatinium(2+) + H2O -> N-Carbamoylputrescine + Ammonium  (cytosol)
   Genes: ERR2230100.contigs.RAST.CDS.5491

9. L-Erythro-4-Hydroxyglutamate:2-Oxoglutarate Aminotransferase, EC 2.6.1.1
   2-Oxoglutarate + erythro-4-hydroxy-L-glutamate(1-) -> 4-hydroxy-2-oxoglutarate(2-) + L-glutamate  (cytosol)
   Genes: ERR2230100.contigs.RAST.CDS.3112 or ERR2230100.contigs.RAST.CDS.1022 or ERR2230100.contigs.RAST.CDS.1655 or ERR2230100.contigs.RAST.CDS.2405

10. 2-dehydro-3-deoxy-phosphogluconate aldolase, EC 4.1.2.14
   4-hydroxy-2-oxoglutarate(2-) <-> glyoxylate + Pyruvate  (cytosol)
   Genes: ERR2230100.contigs.RAST.CDS.5325 and ERR2230100.contigs.RAST.CDS.5325

11. methylthioadenosine nucleosidase, EC 3.2.2.16
   5-Methylthioadenosine + H2O -> 5-Methylthio-D-ribose + Adenine  (cytosol)
   Genes: ERR2230100.contigs.RAST.CDS.384 and ERR2230100.contigs.RAST.CDS.384

12. L-ProlineNADP+ 5-oxidoreductase, EC 1.5.1.2
   NADP+ + L-proline <-> 1-Pyrroline-5-carboxylate + 2 H+ + NADPH  (cytosol)
   Genes: ERR2230100.contigs.RAST.CDS.5147

13. L-ProlineNAD+ 5-Oxidoreductase, EC 1.5.1.2, 1.5.99.8
   NAD+ + L-proline -> 1-Pyrroline-5-carboxylate + 2 H+ + NADH  (cytosol)
   Genes: ERR2230100.contigs.RAST.CDS.5147

14. Spermidine acetyltransferase, EC 2.3.1.57
   Acetyl-CoA + Spermidine -> N(1)-acetylspermidinium(2+) + CoA + H+  (cytosol)
   Genes: ERR2230100.contigs.RAST.CDS.1027

15. Spermidine acetyltransferase (N8), EC 2.3.1.57, 2.6.1.29
   Acetyl-CoA + Spermidine -> CoA + H+ + N(8)-acetylspermidinium(2+)  (cytosol)
   Genes: ERR2230100.contigs.RAST.CDS.1027

Subsystem: Arginine and proline metabolism